A KEGG organism pathway
Organism: Paralcaligenes sp. KSB-10 (Prokaryotes > Bacteria > Betaproteobacteria > Paralcaligenes)
Projected from a reference pathway through KEGG orthologs, so not all of it need apply to this organism.

Genes:
* cysE (LSG25_06820): serine O-acetyltransferase [K00640; EC 2.3.1.30]

The pathway described above: Exopolysaccharide biosynthesis - Paralcaligenes sp. KSB-10
KEGG pathway park00543
Class: Metabolism > Glycan biosynthesis and metabolism
